2763669.3 (emmamglass/ProbioticsAndWomensHealth): Benzoate degradation
Organism: Qiania dongpingensis
6 reactions and 9 genes.
The model file names no subsystems; reactions are grouped by the subsystem or pathway that their identifiers have in BiGG, VMH, KEGG or MetaCyc, so a group may be only a fragment of its pathway.
Identifiers like rsc:RCFBP_11121 are KEGG genes, often of other species, which seem to stand in for this genome's matching genes.

reaction | equation | compartment | EC | gene rule | PMID
4-Carboxymuconolactone carboxy-lyase | 4-Carboxymuconolactone + H+ → CO2 + 3-oxoadipate-enol-lactone | cytosol | 4.1.1.44 | rsc:RCFBP_11121 or vbc:C5Q97_18630 | -
4-Carboxymethylbut-3-en-4-olide enol-lactonohydrolase | 3-oxoadipate-enol-lactone + H2O ⇌ 3-Oxoadipate + H+ | cytosol | 3.1.1.24 | nos:Nos7107_1401 or bmh:BMWSH_1520 or mel:Metbo_2009 | -
2,5-Dihydro-5-oxofuran-2-acetate lyase (decyclizing) | cis,cis-Muconate + H+ ⇌ (+)-Muconolactone | cytosol | 5.5.1.1 | prv:G7070_17325 | -
4-Hydroxy-4-Methyl-2-Oxoglutarate Pyruvate-Lyase (Pyruvate-Forming) | Parapyruvate ⇌ 2 Pyruvate | cytosol | 4.1.3.17 | roo:G5S37_08385 or spoa:EQM13_03955 | -
4-Carboxy-4-Hydroxy-2-Oxoadipate Oxaloacetate-Lyase (Pyruvate-Forming) | 4-Carboxy-4-hydroxy-2-oxoadipate ⇌ Pyruvate + Oxaloacetate | cytosol | 4.1.3.17 | roo:G5S37_08385 or spoa:EQM13_03955 | -
2-Pyrone-4,6-dicarboxylate lactonohydrolase | 2-Pyrone-4,6-dicarboxylate + H2O ⇌ 4-Carboxy-2-hydroxyhexa-2,4-dienedioate + H+ | cytosol | 3.1.1.57 | gmr:GmarT_08140 | -